Organism: Rhizophagus irregularis DAOM 197198w. Proteins placed by automatic annotation (unreviewed entries).

Sub-pathway: phosphatidylglycerol from CDP-diacylglycerol
Step 1 of 2: CDP-diacylglycerol--glycerol-3-phosphate 1-phosphatidyltransferase (EC 2.7.8.5). Genes: RirG_096230 (A0A015MRP5)
  a CDP-1,2-diacyl-sn-glycerol + sn-glycerol 3-phosphate = a 1,2-diacyl-sn-glycero-3-phospho-(1'-sn-glycero-3'-phosphate) + CMP + H(+) [RHEA:12593]

Pathway: phosphatidylglycerol biosynthesis (phospholipid metabolism) in Rhizophagus irregularis DAOM 197198w.
